Organism: Solanum tuberosum
Source: MapMan bin assignment (Mercator4 v7, UniTato)

Genes assigned to this bin (1):
- Soltu.DM.02G014230

MapMan bin: External stimuli response > temperature > cold response > ICE-CBF-COR cold acclimation signalling > regulatory protein *(COR413-TM)
Identifier: 26.5.3.4.4
Parent bin: External stimuli response > temperature > cold response > ICE-CBF-COR cold acclimation signalling
